UMP biosynthesis via salvage pathway in Flavobacterium croceum DSM 17960

Class: Pyrimidine metabolism. Proteins placed by automatic annotation (unreviewed entries).

Sub-pathway: UMP from uridine
Step 1 of 1: uridine/cytidine kinase (EC 2.7.1.48). Genes: Q361_106168 (A0A2S4N8S7)
  cytidine + ATP = CMP + ADP + H(+) [RHEA:24674]
  uridine + ATP = UMP + ADP + H(+) [RHEA:16825]
